# Arginine and proline metabolism - Umezawaea sp. Da 62-37
KEGG pathway ume00330
Organism: Umezawaea sp. Da 62-37 (Prokaryotes > Bacteria > Actinomycetota > Umezawaea)
Projected from a reference pathway through KEGG orthologs, so not all of it need apply to this organism.
Class: Metabolism > Amino acid metabolism

[Proline metabolism (module M00972, complete in this genome)]
1) L-Ornithine <=> L-Glutamate 5-semialdehyde. L-Ornithine + 2-Oxoglutarate <=> L-Glutamate 5-semialdehyde + L-Glutamate (R00667, EC 2.6.1.13). Catalysed by ornithine--oxo-acid transaminase: rocD (RM788_37410).
2) L-Glutamate 5-semialdehyde <=> (S)-1-Pyrroline-5-carboxylate. L-Glutamate 5-semialdehyde <=> (S)-1-Pyrroline-5-carboxylate + H2O (R03314). Non-enzymatic.
3) (S)-1-Pyrroline-5-carboxylate <=> L-Proline. L-Proline + NAD+ <=> (S)-1-Pyrroline-5-carboxylate + NADH + H+ (R01248, EC 1.5.1.2). Catalysed by pyrroline-5-carboxylate reductase: proC (RM788_23085). Alternatively: L-Proline + NADP+ <=> (S)-1-Pyrroline-5-carboxylate + NADPH + H+ (R01251, EC 1.5.1.2). Catalysed by pyrroline-5-carboxylate reductase: proC.
4) L-Proline => (S)-1-Pyrroline-5-carboxylate. L-Proline + Quinone <=> (S)-1-Pyrroline-5-carboxylate + Hydroquinone (R01253, EC 1.5.5.2). Catalysed by proline dehydrogenase: RM788_23095, RM788_32170.

[Polyamine biosynthesis, arginine => ornithine => putrescine (module M00134, complete in this genome)]
1) L-Arginine => L-Ornithine. L-Arginine + H2O <=> L-Ornithine + Urea (R00551, EC 3.5.3.1). Catalysed by arginase: RM788_17095. Alternatively: L-Arginine + 2 H2O <=> L-Ornithine + CO2 + 2 Ammonia (R13308, EC 3.5.3.27). Catalysed by arginine dihydrolase: RM788_22655.
2) L-Ornithine => Putrescine. L-Ornithine <=> Putrescine + CO2 (R00670, EC 4.1.1.17). Catalysed by ornithine decarboxylase: RM788_15210.

[Proline biosynthesis, glutamate => proline (module M00015, complete in this genome)]
1) L-Glutamate => L-Glutamyl 5-phosphate. ATP + L-Glutamate <=> ADP + L-Glutamyl 5-phosphate (R00239, EC 2.7.2.11). Catalysed by glutamate 5-kinase: proB (RM788_34680).
2) L-Glutamyl 5-phosphate => L-Glutamate 5-semialdehyde. L-Glutamate 5-semialdehyde + Orthophosphate + NADP+ <=> L-Glutamyl 5-phosphate + NADPH + H+ (R03313, EC 1.2.1.41). Catalysed by glutamate-5-semialdehyde dehydrogenase: RM788_34710, RM788_44455.
3) L-Glutamate 5-semialdehyde <=> (S)-1-Pyrroline-5-carboxylate. L-Glutamate 5-semialdehyde <=> (S)-1-Pyrroline-5-carboxylate + H2O (R03314). Non-enzymatic.
4) (S)-1-Pyrroline-5-carboxylate <=> L-Proline. Reaction R01251 (proC), as in step 3 of module M00972.

[Polyamine biosynthesis, arginine => agmatine => putrescine => spermidine (module M00133, partly present)]
1) L-Arginine => Agmatine. Reaction R00566. No gene is listed for this step.
2) Agmatine => Putrescine. Agmatine + H2O <=> Putrescine + Urea (R01157, EC 3.5.3.11). Catalysed by agmatinase: speB (RM788_38770).
3) New starting compound: S-Adenosyl-L-methionine => S-Adenosylmethioninamine. S-Adenosyl-L-methionine + H+ <=> S-Adenosylmethioninamine + CO2 (R00178, EC 4.1.1.50). Catalysed by S-adenosylmethionine decarboxylase: speD (RM788_15215).
4) S-Adenosylmethioninamine + Putrescine => Spermidine. S-Adenosylmethioninamine + Putrescine <=> 5'-Methylthioadenosine + Spermidine (R01920, EC 2.5.1.16). Catalysed by spermidine synthase: RM788_15220.

[Further reactions]
- N4-Acetylaminobutanal => 4-Acetamidobutanoate. N4-Acetylaminobutanal + NAD+ + H2O <=> 4-Acetamidobutanoate + NADH + H+ (R05050, EC 1.2.1.3). Catalysed by aldehyde dehydrogenase (NAD+): RM788_21165.
- L-Arginine <=> Guanidinoacetate. L-Arginine + Glycine <=> L-Ornithine + Guanidinoacetate (R00565, EC 2.1.4.1). Catalysed by glycine amidinotransferase: RM788_46400.
- L-Glutamate 5-semialdehyde => L-Glutamate. L-Glutamate 5-semialdehyde + NADP+ + H2O <=> L-Glutamate + NADPH + H+ (R13148, EC 1.2.1.88). Catalysed by 1-pyrroline-5-carboxylate dehydrogenase: pruA (RM788_32175).
- N(omega)-Hydroxyarginine => Nitric oxide. 2 N(omega)-Hydroxyarginine + Reduced flavodoxin + 2 Oxygen <=> 2 L-Citrulline + 2 Nitric oxide + Oxidized flavodoxin + 2 H2O (R11713, EC 1.14.14.47). Catalysed by nitric-oxide synthase, bacterial: RM788_24695, RM788_35305.
- 4-Guanidinobutanamide => 4-Guanidinobutanoate. 4-Guanidinobutanamide + H2O <=> 4-Guanidinobutanoate + Ammonia (R03180, EC 3.5.1.4). Catalysed by amidase: RM788_00485, RM788_41640, RM788_47020.
- 4-Aminobutanoate => 4-Guanidinobutanoate. L-Arginine + 4-Aminobutanoate <=> L-Ornithine + 4-Guanidinobutanoate (R01989, EC 2.1.4.1). Catalysed by glycine amidinotransferase: RM788_46400.
- L-Arginine => N(omega)-Hydroxyarginine. 2 L-Arginine + 2 Reduced flavodoxin + 2 Oxygen <=> 2 N(omega)-Hydroxyarginine + 2 Oxidized flavodoxin + 2 H2O (R11712, EC 1.14.14.47). Catalysed by nitric-oxide synthase, bacterial: RM788_24695, RM788_35305.
- 4-Aminobutyraldehyde => 4-Aminobutanoate. 4-Aminobutyraldehyde + NADP+ + H2O <=> 4-Aminobutanoate + NADPH + H+ (R01986, EC 1.2.1.3). Catalysed by aldehyde dehydrogenase (NAD+): RM788_21165.
- 4-Aminobutyraldehyde => 4-Aminobutanoate. 4-Aminobutyraldehyde + NAD+ + H2O <=> 4-Aminobutanoate + NADH + H+ (R02549, EC 1.2.1.3). Catalysed by aldehyde dehydrogenase (NAD+): RM788_21165.
- Putrescine => N-Acetylputrescine. Acetyl-CoA + Putrescine <=> CoA + N-Acetylputrescine (R01154, EC 2.3.1.57). Catalysed by diamine N-acetyltransferase: speG (RM788_07410).
- Putrescine => 4-Aminobutyraldehyde. Putrescine + 2-Oxoglutarate <=> 4-Aminobutyraldehyde + L-Glutamate (R01155, EC 2.6.1.82). Catalysed by putrescine aminotransferase: RM788_02320, RM788_45230.
- Creatinine => N-Methylhydantoin. Creatinine + H2O <=> N-Methylhydantoin + Ammonia (R02922, EC 3.5.4.21). Catalysed by cytosine/creatinine deaminase: RM788_14085.
- L-Glutamate 5-semialdehyde => L-Glutamate. L-Glutamate 5-semialdehyde + NAD+ + H2O <=> L-Glutamate + NADH + H+ (R00245, EC 1.2.1.88). Catalysed by 1-pyrroline-5-carboxylate dehydrogenase: pruA.
- (S)-1-Pyrroline-5-carboxylate => L-Glutamate. (S)-1-Pyrroline-5-carboxylate + NAD+ + 2 H2O <=> L-Glutamate + NADH + H+ (R00707, EC 1.2.1.88). Catalysed by 1-pyrroline-5-carboxylate dehydrogenase: pruA.
- L-1-Pyrroline-3-hydroxy-5-carboxylate => Hydroxyproline. Hydroxyproline + NAD+ <=> L-1-Pyrroline-3-hydroxy-5-carboxylate + NADH + H+ (R03291, EC 1.5.1.2). Catalysed by pyrroline-5-carboxylate reductase: proC.
- L-1-Pyrroline-3-hydroxy-5-carboxylate => Hydroxyproline. Hydroxyproline + NADP+ <=> L-1-Pyrroline-3-hydroxy-5-carboxylate + NADPH + H+ (R03293, EC 1.5.1.2). Catalysed by pyrroline-5-carboxylate reductase: proC.
- L-4-Hydroxyglutamate semialdehyde => L-erythro-4-Hydroxyglutamate. L-erythro-4-Hydroxyglutamate + NADH + H+ <=> L-4-Hydroxyglutamate semialdehyde + NAD+ + H2O (R05051, EC 1.2.1.88). Catalysed by 1-pyrroline-5-carboxylate dehydrogenase: pruA.
- L-erythro-4-Hydroxyglutamate => (4R)-4-Hydroxy-2-oxoglutarate. L-erythro-4-Hydroxyglutamate + 2-Oxoglutarate <=> (4R)-4-Hydroxy-2-oxoglutarate + L-Glutamate (R05052, EC 2.6.1.1). Catalysed by aspartate aminotransferase: RM788_22400.
- L-1-Pyrroline-3-hydroxy-5-carboxylate => L-erythro-4-Hydroxyglutamate. L-1-Pyrroline-3-hydroxy-5-carboxylate + NAD+ + 2 H2O <=> L-erythro-4-Hydroxyglutamate + NADH + H+ (R04444, EC 1.2.1.88). Catalysed by 1-pyrroline-5-carboxylate dehydrogenase: pruA.
- L-1-Pyrroline-3-hydroxy-5-carboxylate => L-erythro-4-Hydroxyglutamate. L-1-Pyrroline-3-hydroxy-5-carboxylate + NADP+ + 2 H2O <=> L-erythro-4-Hydroxyglutamate + NADPH + H+ (R04445, EC 1.2.1.88). Catalysed by 1-pyrroline-5-carboxylate dehydrogenase: pruA.
- L-Proline <=> D-Proline (R01255, EC 5.1.1.4). Catalysed by proline racemase: RM788_09225, RM788_47310.
- Peptide => L-Proline. Peptide + H2O <=> L-Proline + Peptide (R00135, EC 3.4.11.5). Catalysed by proline iminopeptidase: pip (RM788_06020), pip (RM788_22285).

[Modules complete in this genome]
- Polyamine biosynthesis, arginine => ornithine => putrescine (M00134)
- Proline biosynthesis, glutamate => proline (M00015)
- Proline degradation, proline => glutamate (M00970)
- Proline metabolism (M00972)
